Organism: Desulfurococcaceae archaeon MEX13E-LK6-19, genome GCA_029637525.1 (Crenarchaeota); 2 of 24 orthologous groups of one pathway present.

- CobL, Precorrin-6B methylase 2 (COG2242; EC 2.1.1.132): J4526_05960 (WFO74626.1, 188 aa)
  precorrin-6B + 2 S-adenosyl-L-methionine = precorrin-8X + 2 S-adenosyl-L-homocysteine + CO2 + 3 H(+)
- CobN, Cobalamin biosynthesis protein CobN, Mg-chelatase (COG1429; EC 6.6.1.2): J4526_06660 (WFO74753.1, 796 aa), J4526_06665 (WFO74754.1, 506 aa)
  hydrogenobyrinate a,c-diamide + Co(2+) + ATP + H2O = cob(II)yrinate a,c diamide + ADP + phosphate + 5 H(+)
Not found in this genome: CysG (COG0007), CobF (COG2243), CobJ (COG1010), CobM (COG2875), CobK (COG2099), CobL (COG2241), CobH (COG2082), CobB (COG1797), CobT2 (COG4547), BtuR (COG2109), PduO (COG2096), CobQ (COG1492), CbiB (COG1270), CobY (COG2266), CobU (COG2087), CobS (COG0368), CbiK (COG4822), SirB (COG2138), CbiG (COG2073), CbiD (COG1903), CobT (COG2038), CbiZ (COG1865)

Pathway or system: Cobalamine/B12 biosynthesis.
